Fatty acid biosynthesis - Burkholderia sp. YI23
KEGG pathway byi00061
Organism: Burkholderia sp. YI23 (Prokaryotes > Bacteria > Betaproteobacteria > Burkholderia)
Derived from the reference map by orthology, which does not show that the pathway is active here.
Class: Metabolism > Lipid metabolism

Fatty acid biosynthesis, elongation (module M00083, complete in this genome)
1. Acetyl-[acyl-carrier protein] + Malonyl-[acyl-carrier protein] => Acetoacetyl-[acp]. Acetyl-[acyl-carrier protein] + Malonyl-[acyl-carrier protein] <=> Acetoacetyl-[acp] + CO2 + Acyl-carrier protein (R04355, EC 2.3.1.179, 2.3.1.41). Catalysed by 3-oxoacyl-[acyl-carrier-protein] synthase I: BYI23_D001680, BYI23_D004450; 3-oxoacyl-[acyl-carrier-protein] synthase II: BYI23_A019030.
2. Acetoacetyl-[acp] <=> (3R)-3-Hydroxybutanoyl-[acyl-carrier protein]. (3R)-3-Hydroxybutanoyl-[acyl-carrier protein] + NADP+ <=> Acetoacetyl-[acp] + NADPH + H+ (R04533, EC 1.1.1.100). Catalysed by 3-oxoacyl-[acyl-carrier protein] reductase: BYI23_B004890, BYI23_A020170, BYI23_D004540, BYI23_D008610, BYI23_D008770, BYI23_D012620, BYI23_B000210, BYI23_B005890, BYI23_D005750, BYI23_C002750, BYI23_C004680, BYI23_A019050, BYI23_C010110, BYI23_A008390, BYI23_A016070, BYI23_D008690, BYI23_C007490, BYI23_C012080.
3. (3R)-3-Hydroxybutanoyl-[acyl-carrier protein] <=> But-2-enoyl-[acyl-carrier protein]. (3R)-3-Hydroxybutanoyl-[acyl-carrier protein] <=> But-2-enoyl-[acyl-carrier protein] + H2O (R04428, EC 4.2.1.59). Catalysed by 3-hydroxyacyl-[acyl-carrier-protein] dehydratase: fabZ (BYI23_A010700).
4. But-2-enoyl-[acyl-carrier protein] <=> Butyryl-[acp]. Butyryl-[acp] + NAD+ <=> But-2-enoyl-[acyl-carrier protein] + NADH + H+ (R04429, EC 1.3.1.9). Catalysed by enoyl-[acyl-carrier protein] reductase I: BYI23_A017160, BYI23_D002740. Alternatively: Butyryl-[acp] + NADP+ <=> But-2-enoyl-[acyl-carrier protein] + NADPH + H+ (R04430, EC 1.3.1.10). Catalysed by enoyl-[acyl-carrier protein] reductase I: BYI23_A017160, BYI23_D002740.
5. Butyryl-[acp] + Malonyl-[acyl-carrier protein] => 3-Oxohexanoyl-[acp]. Butyryl-[acp] + Malonyl-[acyl-carrier protein] <=> 3-Oxohexanoyl-[acp] + CO2 + Acyl-carrier protein (R04952, EC 2.3.1.179, 2.3.1.41). Catalysed by 3-oxoacyl-[acyl-carrier-protein] synthase I: BYI23_D001680, BYI23_D004450; 3-oxoacyl-[acyl-carrier-protein] synthase II: BYI23_A019030.
6. 3-Oxohexanoyl-[acp] <=> (3R)-3-Hydroxyhexanoyl-[acyl-carrier protein]. (3R)-3-Hydroxyhexanoyl-[acyl-carrier protein] + NADP+ <=> 3-Oxohexanoyl-[acp] + NADPH + H+ (R04953, EC 1.1.1.100). Catalysed by 3-oxoacyl-[acyl-carrier protein] reductase: BYI23_B004890, BYI23_A020170, BYI23_D004540, BYI23_D008610, BYI23_D008770, BYI23_D012620, BYI23_B000210, BYI23_B005890, BYI23_D005750, BYI23_C002750, BYI23_C004680, BYI23_A019050, BYI23_C010110, BYI23_A008390, BYI23_A016070, BYI23_D008690, BYI23_C007490, BYI23_C012080.
7. (3R)-3-Hydroxyhexanoyl-[acyl-carrier protein] <=> trans-Hex-2-enoyl-[acp]. (3R)-3-Hydroxyhexanoyl-[acyl-carrier protein] <=> trans-Hex-2-enoyl-[acp] + H2O (R04954, EC 4.2.1.59). Catalysed by 3-hydroxyacyl-[acyl-carrier-protein] dehydratase: fabZ.
8. trans-Hex-2-enoyl-[acp] <=> Hexanoyl-[acp]. Hexanoyl-[acp] + NAD+ <=> trans-Hex-2-enoyl-[acp] + NADH + H+ (R04955, EC 1.3.1.9). Catalysed by enoyl-[acyl-carrier protein] reductase I: BYI23_A017160, BYI23_D002740. Alternatively: Hexanoyl-[acp] + NADP+ <=> trans-Hex-2-enoyl-[acp] + NADPH + H+ (R04956, EC 1.3.1.10). Catalysed by enoyl-[acyl-carrier protein] reductase I: BYI23_A017160, BYI23_D002740.
9. Hexanoyl-[acp] + Malonyl-[acyl-carrier protein] => 3-Oxooctanoyl-[acp]. Hexanoyl-[acp] + Malonyl-[acyl-carrier protein] <=> 3-Oxooctanoyl-[acp] + CO2 + Acyl-carrier protein (R04957, EC 2.3.1.179, 2.3.1.41). Catalysed by 3-oxoacyl-[acyl-carrier-protein] synthase I: BYI23_D001680, BYI23_D004450; 3-oxoacyl-[acyl-carrier-protein] synthase II: BYI23_A019030.
10. 3-Oxooctanoyl-[acp] <=> (3R)-3-Hydroxyoctanoyl-[acyl-carrier protein]. (3R)-3-Hydroxyoctanoyl-[acyl-carrier protein] + NADP+ <=> 3-Oxooctanoyl-[acp] + NADPH + H+ (R04536, EC 1.1.1.100). Catalysed by 3-oxoacyl-[acyl-carrier protein] reductase: BYI23_B004890, BYI23_A020170, BYI23_D004540, BYI23_D008610, BYI23_D008770, BYI23_D012620, BYI23_B000210, BYI23_B005890, BYI23_D005750, BYI23_C002750, BYI23_C004680, BYI23_A019050, BYI23_C010110, BYI23_A008390, BYI23_A016070, BYI23_D008690, BYI23_C007490, BYI23_C012080.
11. (3R)-3-Hydroxyoctanoyl-[acyl-carrier protein] <=> trans-Oct-2-enoyl-[acp]. (3R)-3-Hydroxyoctanoyl-[acyl-carrier protein] <=> trans-Oct-2-enoyl-[acp] + H2O (R04537, EC 4.2.1.59). Catalysed by 3-hydroxyacyl-[acyl-carrier-protein] dehydratase: fabZ.
12. trans-Oct-2-enoyl-[acp] <=> Octanoyl-[acp]. Octanoyl-[acp] + NAD+ <=> trans-Oct-2-enoyl-[acp] + NADH + H+ (R04958, EC 1.3.1.9). Catalysed by enoyl-[acyl-carrier protein] reductase I: BYI23_A017160, BYI23_D002740. Alternatively: Octanoyl-[acp] + NADP+ <=> trans-Oct-2-enoyl-[acp] + NADPH + H+ (R04959, EC 1.3.1.10). Catalysed by enoyl-[acyl-carrier protein] reductase I: BYI23_A017160, BYI23_D002740.
13. Octanoyl-[acp] + Malonyl-[acyl-carrier protein] => 3-Oxodecanoyl-[acp]. Octanoyl-[acp] + Malonyl-[acyl-carrier protein] <=> 3-Oxodecanoyl-[acp] + CO2 + Acyl-carrier protein (R04960, EC 2.3.1.179, 2.3.1.41). Catalysed by 3-oxoacyl-[acyl-carrier-protein] synthase I: BYI23_D001680, BYI23_D004450; 3-oxoacyl-[acyl-carrier-protein] synthase II: BYI23_A019030.
14. 3-Oxodecanoyl-[acp] <=> (3R)-3-Hydroxydecanoyl-[acyl-carrier protein]. (3R)-3-Hydroxydecanoyl-[acyl-carrier protein] + NADP+ <=> 3-Oxodecanoyl-[acp] + NADPH (R04534, EC 1.1.1.100). Catalysed by 3-oxoacyl-[acyl-carrier protein] reductase: BYI23_B004890, BYI23_A020170, BYI23_D004540, BYI23_D008610, BYI23_D008770, BYI23_D012620, BYI23_B000210, BYI23_B005890, BYI23_D005750, BYI23_C002750, BYI23_C004680, BYI23_A019050, BYI23_C010110, BYI23_A008390, BYI23_A016070, BYI23_D008690, BYI23_C007490, BYI23_C012080.
15. (3R)-3-Hydroxydecanoyl-[acyl-carrier protein] <=> trans-Dec-2-enoyl-[acp]. (3R)-3-Hydroxydecanoyl-[acyl-carrier protein] <=> trans-Dec-2-enoyl-[acp] + H2O (R04535, EC 4.2.1.59). Catalysed by 3-hydroxyacyl-[acyl-carrier-protein] dehydratase: fabZ.
16. trans-Dec-2-enoyl-[acp] <=> Decanoyl-[acp]. Decanoyl-[acp] + NAD+ <=> trans-Dec-2-enoyl-[acp] + NADH + H+ (R04961, EC 1.3.1.9). Catalysed by enoyl-[acyl-carrier protein] reductase I: BYI23_A017160, BYI23_D002740. Alternatively: Decanoyl-[acp] + NADP+ <=> trans-Dec-2-enoyl-[acp] + NADPH + H+ (R04962, EC 1.3.1.10). Catalysed by enoyl-[acyl-carrier protein] reductase I: BYI23_A017160, BYI23_D002740.
17. Decanoyl-[acp] + Malonyl-[acyl-carrier protein] => 3-Oxododecanoyl-[acp]. Decanoyl-[acp] + Malonyl-[acyl-carrier protein] <=> 3-Oxododecanoyl-[acp] + CO2 + Acyl-carrier protein (R04963, EC 2.3.1.179, 2.3.1.41). Catalysed by 3-oxoacyl-[acyl-carrier-protein] synthase I: BYI23_D001680, BYI23_D004450; 3-oxoacyl-[acyl-carrier-protein] synthase II: BYI23_A019030.
18. 3-Oxododecanoyl-[acp] <=> (3R)-3-Hydroxydodecanoyl-[acyl-carrier protein]. (3R)-3-Hydroxydodecanoyl-[acyl-carrier protein] + NADP+ <=> 3-Oxododecanoyl-[acp] + NADPH + H+ (R04964, EC 1.1.1.100). Catalysed by 3-oxoacyl-[acyl-carrier protein] reductase: BYI23_B004890, BYI23_A020170, BYI23_D004540, BYI23_D008610, BYI23_D008770, BYI23_D012620, BYI23_B000210, BYI23_B005890, BYI23_D005750, BYI23_C002750, BYI23_C004680, BYI23_A019050, BYI23_C010110, BYI23_A008390, BYI23_A016070, BYI23_D008690, BYI23_C007490, BYI23_C012080.
19. (3R)-3-Hydroxydodecanoyl-[acyl-carrier protein] <=> trans-Dodec-2-enoyl-[acp]. (3R)-3-Hydroxydodecanoyl-[acyl-carrier protein] <=> trans-Dodec-2-enoyl-[acp] + H2O (R04965, EC 4.2.1.59). Catalysed by 3-hydroxyacyl-[acyl-carrier-protein] dehydratase: fabZ.
20. trans-Dodec-2-enoyl-[acp] <=> Dodecanoyl-[acyl-carrier protein]. Dodecanoyl-[acyl-carrier protein] + NAD+ <=> trans-Dodec-2-enoyl-[acp] + NADH + H+ (R04724, EC 1.3.1.9). Catalysed by enoyl-[acyl-carrier protein] reductase I: BYI23_A017160, BYI23_D002740. Alternatively: Dodecanoyl-[acyl-carrier protein] + NADP+ <=> trans-Dodec-2-enoyl-[acp] + NADPH + H+ (R04725, EC 1.3.1.10). Catalysed by enoyl-[acyl-carrier protein] reductase I: BYI23_A017160, BYI23_D002740.
21. Dodecanoyl-[acyl-carrier protein] + Malonyl-[acyl-carrier protein] => 3-Oxotetradecanoyl-[acp]. Dodecanoyl-[acyl-carrier protein] + Malonyl-[acyl-carrier protein] <=> 3-Oxotetradecanoyl-[acp] + CO2 + Acyl-carrier protein (R04726, EC 2.3.1.179, 2.3.1.41). Catalysed by 3-oxoacyl-[acyl-carrier-protein] synthase I: BYI23_D001680, BYI23_D004450; 3-oxoacyl-[acyl-carrier-protein] synthase II: BYI23_A019030.
22. 3-Oxotetradecanoyl-[acp] <=> (3R)-3-Hydroxytetradecanoyl-[acyl-carrier protein]. (3R)-3-Hydroxytetradecanoyl-[acyl-carrier protein] + NADP+ <=> 3-Oxotetradecanoyl-[acp] + NADPH + H+ (R04566, EC 1.1.1.100). Catalysed by 3-oxoacyl-[acyl-carrier protein] reductase: BYI23_B004890, BYI23_A020170, BYI23_D004540, BYI23_D008610, BYI23_D008770, BYI23_D012620, BYI23_B000210, BYI23_B005890, BYI23_D005750, BYI23_C002750, BYI23_C004680, BYI23_A019050, BYI23_C010110, BYI23_A008390, BYI23_A016070, BYI23_D008690, BYI23_C007490, BYI23_C012080.
23. (3R)-3-Hydroxytetradecanoyl-[acyl-carrier protein] <=> trans-Tetradec-2-enoyl-[acp]. (3R)-3-Hydroxytetradecanoyl-[acyl-carrier protein] <=> trans-Tetradec-2-enoyl-[acp] + H2O (R04568, EC 4.2.1.59). Catalysed by 3-hydroxyacyl-[acyl-carrier-protein] dehydratase: fabZ.
24. trans-Tetradec-2-enoyl-[acp] <=> Tetradecanoyl-[acp]. Tetradecanoyl-[acp] + NAD+ <=> trans-Tetradec-2-enoyl-[acp] + NADH + H+ (R04966, EC 1.3.1.9). Catalysed by enoyl-[acyl-carrier protein] reductase I: BYI23_A017160, BYI23_D002740. Alternatively: Tetradecanoyl-[acp] + NADP+ <=> trans-Tetradec-2-enoyl-[acp] + NADPH + H+ (R04967, EC 1.3.1.10). Catalysed by enoyl-[acyl-carrier protein] reductase I: BYI23_A017160, BYI23_D002740.
25. Tetradecanoyl-[acp] + Malonyl-[acyl-carrier protein] => 3-Oxohexadecanoyl-[acp]. Tetradecanoyl-[acp] + Malonyl-[acyl-carrier protein] <=> 3-Oxohexadecanoyl-[acp] + CO2 + Acyl-carrier protein (R04968, EC 2.3.1.179, 2.3.1.41). Catalysed by 3-oxoacyl-[acyl-carrier-protein] synthase I: BYI23_D001680, BYI23_D004450; 3-oxoacyl-[acyl-carrier-protein] synthase II: BYI23_A019030.
26. 3-Oxohexadecanoyl-[acp] <=> (3R)-3-Hydroxypalmitoyl-[acyl-carrier protein]. (3R)-3-Hydroxypalmitoyl-[acyl-carrier protein] + NADP+ <=> 3-Oxohexadecanoyl-[acp] + NADPH + H+ (R04543, EC 1.1.1.100). Catalysed by 3-oxoacyl-[acyl-carrier protein] reductase: BYI23_B004890, BYI23_A020170, BYI23_D004540, BYI23_D008610, BYI23_D008770, BYI23_D012620, BYI23_B000210, BYI23_B005890, BYI23_D005750, BYI23_C002750, BYI23_C004680, BYI23_A019050, BYI23_C010110, BYI23_A008390, BYI23_A016070, BYI23_D008690, BYI23_C007490, BYI23_C012080.
27. (3R)-3-Hydroxypalmitoyl-[acyl-carrier protein] <=> trans-Hexadec-2-enoyl-[acp]. (3R)-3-Hydroxypalmitoyl-[acyl-carrier protein] <=> trans-Hexadec-2-enoyl-[acp] + H2O (R04544, EC 4.2.1.59). Catalysed by 3-hydroxyacyl-[acyl-carrier-protein] dehydratase: fabZ.
28. trans-Hexadec-2-enoyl-[acp] <=> Hexadecanoyl-[acp]. Hexadecanoyl-[acp] + NAD+ <=> trans-Hexadec-2-enoyl-[acp] + NADH + H+ (R04969, EC 1.3.1.9). Catalysed by enoyl-[acyl-carrier protein] reductase I: BYI23_A017160, BYI23_D002740. Alternatively: Hexadecanoyl-[acp] + NADP+ <=> trans-Hexadec-2-enoyl-[acp] + NADPH + H+ (R04970, EC 1.3.1.10). Catalysed by enoyl-[acyl-carrier protein] reductase I: BYI23_A017160, BYI23_D002740.

Fatty acid biosynthesis, initiation (module M00082, complete in this genome)
1. Acetyl-CoA <=> Malonyl-CoA. ATP + Acetyl-CoA + HCO3- <=> ADP + Orthophosphate + Malonyl-CoA (R00742, EC 6.4.1.2). Catalysed by acetyl-CoA carboxylase, biotin carboxylase subunit: BYI23_A022410; acetyl-CoA carboxylase carboxyl transferase subunit alpha: BYI23_A017320; acetyl-CoA carboxylase carboxyl transferase subunit beta: BYI23_B011690; acetyl-CoA carboxylase biotin carboxyl carrier protein: BYI23_A022400.
2. Malonyl-CoA => Malonyl-[acyl-carrier protein]. Malonyl-CoA + Acyl-carrier protein <=> CoA + Malonyl-[acyl-carrier protein] (R01626, EC 2.3.1.39). Catalysed by [acyl-carrier-protein] S-malonyltransferase: BYI23_A019060.
3. From the substrate of step 1: Acetyl-CoA => Acetyl-[acyl-carrier protein]. Reaction R01624. No gene is listed for this step.
4. Acetyl-[acyl-carrier protein] + Malonyl-[acyl-carrier protein] => Acetoacetyl-[acp]. Reaction R04355 (BYI23_D001680, BYI23_D004450, BYI23_A019030), as in step 1 of module M00083.
* Alternative to steps 3-4: Acetyl-CoA + Malonyl-[acyl-carrier protein] => Acetoacetyl-[acp]. Acetyl-CoA + Malonyl-[acyl-carrier protein] <=> Acetoacetyl-[acp] + CoA + CO2 (R10707, EC 2.3.1.180). Catalysed by 3-oxoacyl-[acyl-carrier-protein] synthase III: BYI23_A019070.

Further reactions
* Hexadecanoic acid => Palmitoyl-CoA. ATP + Hexadecanoic acid + CoA <=> AMP + Palmitoyl-CoA + Diphosphate (R01280, EC 6.2.1.3). Catalysed by long-chain-fatty-acid---CoA ligase: BYI23_A016100, BYI23_A023010, BYI23_F000600, BYI23_D008620, BYI23_B001790.
* Acyl-[acyl-carrier protein] + Malonyl-[acyl-carrier protein] => 3-Oxoacyl-[acyl-carrier protein]. Acyl-[acyl-carrier protein] + Malonyl-[acyl-carrier protein] <=> 3-Oxoacyl-[acyl-carrier protein] + CO2 + Acyl-carrier protein (R02768, EC 2.3.1.179, 2.3.1.41). Catalysed by 3-oxoacyl-[acyl-carrier-protein] synthase I: BYI23_D001680, BYI23_D004450; 3-oxoacyl-[acyl-carrier-protein] synthase II: BYI23_A019030.
* 3-Oxoacyl-[acyl-carrier protein] <=> (3R)-3-Hydroxyacyl-[acyl-carrier protein]. (3R)-3-Hydroxyacyl-[acyl-carrier protein] + NADP+ <=> 3-Oxoacyl-[acyl-carrier protein] + NADPH + H+ (R02767, EC 1.1.1.100). Catalysed by 3-oxoacyl-[acyl-carrier protein] reductase: BYI23_B004890, BYI23_A020170, BYI23_D004540, BYI23_D008610, BYI23_D008770, BYI23_D012620, BYI23_B000210, BYI23_B005890, BYI23_D005750, BYI23_C002750, BYI23_C004680, BYI23_A019050, BYI23_C010110, BYI23_A008390, BYI23_A016070, BYI23_D008690, BYI23_C007490, BYI23_C012080.
* (3R)-3-Hydroxyacyl-[acyl-carrier protein] <=> trans-2,3-Dehydroacyl-[acyl-carrier protein]. (3R)-3-Hydroxyacyl-[acyl-carrier protein] <=> trans-2,3-Dehydroacyl-[acyl-carrier protein] + H2O (R10208, EC 4.2.1.59). Catalysed by 3-hydroxyacyl-[acyl-carrier-protein] dehydratase: fabZ.
* trans-2,3-Dehydroacyl-[acyl-carrier protein] <=> Acyl-[acyl-carrier protein]. Acyl-[acyl-carrier protein] + NAD+ <=> trans-2,3-Dehydroacyl-[acyl-carrier protein] + NADH + H+ (R01403, EC 1.3.1.9). Catalysed by enoyl-[acyl-carrier protein] reductase I: BYI23_A017160, BYI23_D002740.
* trans-2,3-Dehydroacyl-[acyl-carrier protein] <=> Acyl-[acyl-carrier protein]. Acyl-[acyl-carrier protein] + NADP+ <=> trans-2,3-Dehydroacyl-[acyl-carrier protein] + NADPH + H+ (R01404, EC 1.3.1.10). Catalysed by enoyl-[acyl-carrier protein] reductase I: BYI23_A017160, BYI23_D002740.
* Hexadecanoyl-[acp] + Malonyl-[acyl-carrier protein] => 3-Oxostearoyl-[acp]. Hexadecanoyl-[acp] + Malonyl-[acyl-carrier protein] <=> 3-Oxostearoyl-[acp] + Acyl-carrier protein + CO2 (R07762, EC 2.3.1.179, 2.3.1.41). Catalysed by 3-oxoacyl-[acyl-carrier-protein] synthase I: BYI23_D001680, BYI23_D004450; 3-oxoacyl-[acyl-carrier-protein] synthase II: BYI23_A019030.
* 3-Oxostearoyl-[acp] <=> (3R)-3-Hydroxyoctadecanoyl-[acyl-carrier protein]. 3-Oxostearoyl-[acp] + NADPH + H+ <=> (3R)-3-Hydroxyoctadecanoyl-[acyl-carrier protein] + NADP+ (R07763, EC 1.1.1.100). Catalysed by 3-oxoacyl-[acyl-carrier protein] reductase: BYI23_B004890, BYI23_A020170, BYI23_D004540, BYI23_D008610, BYI23_D008770, BYI23_D012620, BYI23_B000210, BYI23_B005890, BYI23_D005750, BYI23_C002750, BYI23_C004680, BYI23_A019050, BYI23_C010110, BYI23_A008390, BYI23_A016070, BYI23_D008690, BYI23_C007490, BYI23_C012080.
* (3R)-3-Hydroxyoctadecanoyl-[acyl-carrier protein] <=> (2E)-Octadecenoyl-[acp]. (3R)-3-Hydroxyoctadecanoyl-[acyl-carrier protein] <=> (2E)-Octadecenoyl-[acp] + H2O (R07764, EC 2.3.1.-, 4.2.1.-). Catalysed by 3-hydroxyacyl-[acyl-carrier-protein] dehydratase: fabZ.
* (2E)-Octadecenoyl-[acp] <=> Octadecanoyl-[acyl-carrier protein]. (2E)-Octadecenoyl-[acp] + NADH + H+ <=> Octadecanoyl-[acyl-carrier protein] + NAD+ (R07765, EC 1.3.1.9). Catalysed by enoyl-[acyl-carrier protein] reductase I: BYI23_A017160, BYI23_D002740.
* Long-chain fatty acid => Long-chain acyl-CoA. ATP + Long-chain fatty acid + CoA <=> AMP + Diphosphate + Long-chain acyl-CoA (R00390, EC 6.2.1.3). Catalysed by long-chain-fatty-acid---CoA ligase: BYI23_A016100, BYI23_A023010, BYI23_F000600, BYI23_D008620, BYI23_B001790.

Other genes on the map
* BYI23_D004530: acyl carrier protein [K02078]
* BYI23_A019040: acyl carrier protein [K02078]

Modules complete in this genome
* beta-Oxidation, acyl-CoA synthesis (M00086)
* Fatty acid biosynthesis, initiation (M00082)
* Fatty acid biosynthesis, elongation (M00083)
